One subsystem of AGORA2 Bacteroides fragilis ERR1022457, a genome-scale metabolic model of Bacteroides fragilis ERR1022457, version 2.01: 30 reactions and 12 genes.

1. 3-deoxy-D-manno-octulosonic-acid 8-phosphate synthease, reversible, EC 2.5.1.55
   D-Arabinose 5-phosphate + H2O + Phosphoenolpyruvate <-> 3-Deoxy-D-manno-octulosonate 8-phosphate + phosphate  (cytosol)
   Genes: ERR1022457.contigs.RAST.CDS.2890

2. 3-deoxy-manno-octulosonate-8-phosphatase, EC 3.1.3.45
   H2O + 3-Deoxy-D-manno-octulosonate 8-phosphate -> 3-Deoxy-D-manno-2-octulosonate + phosphate  (cytosol)
   Genes: ERR1022457.contigs.RAST.CDS.301

3. 3-deoxy-manno-octulosonate cytidylyltransferase, EC 2.7.7.38
   CTP + 3-Deoxy-D-manno-2-octulosonate -> CMP-3-deoxy-D-manno-octulosonate + Diphosphate  (cytosol)
   Genes: ERR1022457.contigs.RAST.CDS.3123

4. 3-deoxy-D-manno-octulosonic acid transferase, EC 2.4.99.13
   CMP-3-deoxy-D-manno-octulosonate + KDO-lipid IV(A) <-> CMP + H+ + KDO(2)-lipid IV(A)  (cytosol)
   Genes: ERR1022457.contigs.RAST.CDS.4612

5. Endotoxin Synthesis (lauroyl transferase), EC 2.3.1.-
   Dodecanoyl-ACP (n-C12:0ACP) + KDO(2)-lipid IV(A) -> acyl carrier protein + KDO(2)-lipid IV(A) with laurate  (cytosol)
   Genes: ERR1022457.contigs.RAST.CDS.1831

6. Endotoxin Synthesis (myristoyl transferase), EC 2.3.1.-
   KDO(2)-lipid IV(A) with laurate + Myristoyl-ACP (n-C14:0ACP) -> acyl carrier protein + KDO(2)-lipid (A)  (cytosol)

7. heptosyltransferase I (LPS core synthesis), EC 2.4.1.-
   ADP-L-glycero-D-manno-heptose + KDO(2)-lipid (A) -> ADP + H+ + heptosyl-kdo2-lipidA  (cytosol)

8. heptosyltransferase II (LPS core synthesis), EC 2.4.1.-
   ADP-L-glycero-D-manno-heptose + heptosyl-kdo2-lipidA -> ADP + H+ + heptosyl-heptosyl-kdo2-lipidA  (cytosol)

9. LPS heptose kinase I (LPS core synthesis), EC 2.7.1.166
   ATP + heptosyl-heptosyl-kdo2-lipidA -> ADP + H+ + phospho-heptosyl-heptosyl-kdo2-lipidA  (cytosol)

10. heptosyltransferase III (LPS core synthesis), EC 2.4.1.-
   ADP-L-glycero-D-manno-heptose + phospho-heptosyl-heptosyl-kdo2-lipidA -> ADP + H+ + heptosyl-phospho-heptosyl-heptosyl-kdo2-lipidA  (cytosol)

11. LPS heptose kinase II (LPS core synthesis), EC 2.7.1.167
   ATP + heptosyl-phospho-heptosyl-heptosyl-kdo2-lipidA -> ADP + H+ + phospho-heptosyl-phospho-heptosyl-heptosyl-kdo2-lipidA  (cytosol)

12. 3-deoxy-D-manno-octulosonic acid transferase III (LPS core biosynthesis), EC 2.4.99.12
   CMP-3-deoxy-D-manno-octulosonate + phospho-heptosyl-phospho-heptosyl-heptosyl-kdo2-lipidA -> CMP + H+ + kdo-phospho-heptosyl-phospho-heptosyl-heptosyl-kdo2-lipidA  (cytosol)

13. rhamnosyltransferase I (LPS core biosynthesis), EC 2.4.1.-
   dTDP-L-rhamnose + kdo-phospho-heptosyl-phospho-heptosyl-heptosyl-kdo2-lipidA -> dTDP + H+ + inner core oligosaccharide lipid A (E coli)  (cytosol)

14. glucosyltransferase I (LPS core synthesis), EC 2.4.1.-
   inner core oligosaccharide lipid A (E coli) + UDPglucose -> glucosyl-inner core oligosaccharide lipid A + H+ + UDP  (cytosol)

15. galactosyltransferase I (LPS core synthesis), EC 2.4.1.-
   glucosyl-inner core oligosaccharide lipid A + UDPglucose -> galactosyl-glucosyl-inner core oligosaccharide lipid A + H+ + UDP  (cytosol)

16. glucosyltransferase II (LPS core synthesis), EC 2.4.1.-
   galactosyl-glucosyl-inner core oligosaccharide lipid A + UDPglucose -> glucosyl-galactosyl-glucosyl-inner core oligosaccharide lipid A + H+ + UDP  (cytosol)

17. glucosyltransferase III (LPS core synthesis), EC 2.4.1.-
   glucosyl-galactosyl-glucosyl-inner core oligosaccharide lipid A + UDPglucose -> glucosyl-glucosyl-galactosyl-glucosyl-inner core oligosaccharide lipid A + H+ + UDP  (cytosol)

18. heptosyltransferase IV (LPS core synthesis), EC 2.4.1.56
   ADP-L-glycero-D-manno-heptose + glucosyl-glucosyl-galactosyl-glucosyl-inner core oligosaccharide lipid A -> ADP + core oligosaccharide lipid A + H+  (cytosol)

19. 3-deoxy-D-manno-octulosonic acid transferase, EC 2.4.99.12
   CMP-3-deoxy-D-manno-octulosonate + 2,3,23-Tetrakis(beta-hydroxymyristoyl)-D-glucosaminyl-1,6-beta-D-glucosamine 1,4-bisphosphate -> CMP + H+ + KDO-lipid IV(A)  (cytosol)
   Genes: ERR1022457.contigs.RAST.CDS.4612

20. sedoheptulose 7-phosphate isomerase (reversible), EC 5.3.1.-
   Sedoheptulose 7-phosphate <-> D-Glycero-D-manno-heptose 7-phosphate  (cytosol)

21. D-glycero-D-manno-heptose 7-phosphate kinase, EC 2.7.1.167, 2.7.7.70
   ATP + D-Glycero-D-manno-heptose 7-phosphate -> ADP + D-Glycero-D-manno-heptose 1,7-bisphosphate + H+  (cytosol)

22. D-glycero-D-manno-heptose 1,7-bisphosphate phosphatase, EC 3.1.3.82, 3.1.3.83
   D-Glycero-D-manno-heptose 1,7-bisphosphate + H2O -> D-Glycero-D-manno-heptose 1-phosphate + phosphate  (cytosol)

23. D-glycero-D-manno-hepose 1-phosphate adenyltransferase, EC 2.7.1.167, 2.7.7.70
   ATP + D-Glycero-D-manno-heptose 1-phosphate + H+ -> ADP-D-glycero-D-manno-heptose + Diphosphate  (cytosol)

24. ADP-D-glycero-D-manno-heptose epimerase, EC 5.1.3.20
   ADP-D-glycero-D-manno-heptose -> ADP-L-glycero-D-manno-heptose  (cytosol)

25. dTDP-4-dehydrorhamnose reductase, reversible, EC 1.1.1.133
   dTDP-4-dehydro-6-deoxy-L-mannose(2-) + H+ + NADPH <-> dTDP-L-rhamnose + NADP+  (cytosol)
   Genes: ERR1022457.contigs.RAST.CDS.3936 or ERR1022457.contigs.RAST.CDS.5259 or ERR1022457.contigs.RAST.CDS.5286

26. UDP-3-O-acetylglucosamine deacetylase, EC 3.5.1.108
   H2O + UDP-3-O-(3-hydroxytetradecanoyl)-N-acetylglucosamine -> Acetate + UDP-3-O-(3-hydroxytetradecanoyl)-D-glucosamine  (cytosol)

27. UDP-3-O-(3-hydroxymyristoyl)glucosamine acyltransferase, EC 2.3.1.191
   (R)-3-Hydroxytetradecanoyl-[acyl-carrier protein] + UDP-3-O-(3-hydroxytetradecanoyl)-D-glucosamine -> acyl carrier protein + H+ + UDP-2,3-bis(3-hydroxytetradecanoyl)glucosamine  (cytosol)
   Genes: ERR1022457.contigs.RAST.CDS.4279

28. Lipid A disaccaride synthase, EC 2.4.1.182
   2,3-Bis(3-hydroxytetradecanoyl)-beta-D-glucosaminyl 1-phosphate + UDP-2,3-bis(3-hydroxytetradecanoyl)glucosamine -> H+ + Lipid A Disaccharide + UDP  (cytosol)
   Genes: ERR1022457.contigs.RAST.CDS.2075

29. Tetraacyldisaccharide 4kinase, EC 2.7.1.130
   ATP + Lipid A Disaccharide -> ADP + H+ + 2,3,23-Tetrakis(beta-hydroxymyristoyl)-D-glucosaminyl-1,6-beta-D-glucosamine 1,4-bisphosphate  (cytosol)
   Genes: ERR1022457.contigs.RAST.CDS.4097

30. UDP-sugar hydrolase, EC 3.6.1.45
   H2O + UDP-2,3-bis(3-hydroxytetradecanoyl)glucosamine -> 2 H+ + 2,3-Bis(3-hydroxytetradecanoyl)-beta-D-glucosaminyl 1-phosphate + UMP  (cytosol)
   Genes: ERR1022457.contigs.RAST.CDS.2595

Subsystem: Lipopolysaccharide biosynthesis